Pyruvate fermentation in Clostridium tagluense

Class: Fermentation. Proteins placed by automatic annotation (unreviewed entries).

Sub-pathway: formate from pyruvate
Step 1 of 1: formate C-acetyltransferase (EC 2.3.1.54). Genes: pflB (Ctaglu_14380, A0A401UJX9)
  formate + acetyl-CoA = pyruvate + CoA [RHEA:11844]
